Organism: Pseudobacillus wudalianchiensis. Proteins placed by automatic annotation (unreviewed entries).

Member: glutathione gamma-glutamate hydrolase (EC 3.4.19.13); gamma-glutamyltransferase (EC 2.3.2.2). Genes: A8F95_18920 (A0A1B9B791)
  glutathione + H2O = L-cysteinylglycine + L-glutamate [RHEA:28807]
  an S-substituted glutathione + H2O = an S-substituted L-cysteinylglycine + L-glutamate [RHEA:59468]
  an N-terminal (5-L-glutamyl)-[peptide] + an alpha-amino acid = 5-L-glutamyl amino acid + an N-terminal L-alpha-aminoacyl-[peptide] [RHEA:23904]

Pathway: glutathione metabolism (sulfur metabolism) in Pseudobacillus wudalianchiensis.
